AGORA2 Propionibacterium acidifaciens F0233: Aminosugar metabolism
Organism: Propionibacterium acidifaciens F0233
8 reactions and 7 genes.
Reactions are grouped by the subsystem they have in other AGORA2 strains.

reaction | equation | compartment | EC | gene rule | PMID
Hexosaminidase | N,N-diacetylchitobiose + H2O <=> 2 N-acetyl-D-glucosamine | cytoplasm | 3.2.1.52 | HMPREF0682_RS12020 | -
Glutamine-Fructose-6-Phosphate Transaminase | D-Fructose 6-phosphate + L-glutamine => D-Glucosamine 6-phosphate + L-glutamate | cytoplasm | 2.6.1.16 | HMPREF0682_RS00275 | -
UDP-N-Acetylglucosamine Diphosphorylase | N-Acetyl-D-glucosamine 1-phosphate + H+ + UTP => Diphosphate + UDP-N-acetyl-alpha-D-glucosamine(2-) | cytoplasm | 2.7.7.23 | HMPREF0682_RS02215 and HMPREF0682_RS02215 | -
UDP-N-acetylglucosamine 2-epimerase | UDP-N-acetyl-alpha-D-glucosamine(2-) <=> UDP-N-acetyl-D-mannosamine | cytoplasm | 5.1.3.14 | - | -
beta-1,4-N-acetylmannosaminyltransferase | UDP-N-acetyl-D-mannosamine + Undecaprenyl diphospho N-acetyl-glucosamine <=> N-Acetyl-beta-D-mannosaminyl-1,4-N-acetyl-D- glucosaminyldiphosphoundecaprenol + H+ + UDP | cytoplasm | 2.4.1.187 | - | -
UDP-N-Acetylglucosamine 4-Epimerase | UDP-N-acetyl-alpha-D-glucosamine(2-) <=> UDP-N-acetyl-D-galactosamine(2-) | cytoplasm | 5.1.3.7 | HMPREF0682_RS08900 or HMPREF0682_RS01675 | -
UDP-N-acetylglucosamine 1-carboxyvinyltransferase (EC 2.5.1.7) | Phosphoenolpyruvate + UDP-N-acetyl-alpha-D-glucosamine(2-) <=> phosphate + UDP-N-acetyl-3-O-(1-carboxyvinyl)-D-glucosamine | cytoplasm | 2.5.1.7 | HMPREF0682_RS00895 | -
UDPgalactopyranose mutase | UDP-D-galactose(2-) => UDP-D-galacto-1,4-furanose | cytoplasm | 5.4.99.9 | HMPREF0682_RS05640 | -